L-threonine degradation via propanoate pathway in Pseudoselenomonas caprae

Class: Amino-acid degradation. Proteins placed by automatic annotation (unreviewed entries).

Sub-pathway: propanoate from L-threonine
Step 1 of 4: threonine ammonia-lyase (EC 4.3.1.19). Genes: FZ041_10060 (A0A5D6WIX8)
  L-threonine = 2-oxobutanoate + NH4(+) [RHEA:22108]
